Organism: Setaria viridis
Source: MapMan bin assignment (PLAZA 5.0)

Genes assigned to this bin (2):
- LOC117848760 (flap endonuclease 1)
- LOC117838358 (flap endonuclease 1-B)

MapMan bin: DNA damage response > base excision repair (BER) > flap structure-specific endonuclease (FEN1)
Identifier: 14.5.8
Parent bin: DNA damage response > base excision repair (BER)
